# Citrate cycle (TCA cycle) - Sediminicoccus rosea
KEGG pathway srf00020
Organism: Sediminicoccus rosea (Prokaryotes > Bacteria > Alphaproteobacteria > Sediminicoccus)
Derived from the reference map by orthology, which does not show that the pathway is active here.
Class: Metabolism > Carbohydrate metabolism

The citrate cycle (TCA cycle, Krebs cycle) is an important aerobic pathway for the final steps of the oxidation of carbohydrates and fatty acids. The cycle starts with acetyl-CoA, the activated form of acetate, derived from glycolysis and pyruvate oxidation for carbohydrates and from beta oxidation of fatty acids. The two-carbon acetyl group in acetyl-CoA is transferred to the four-carbon compound of oxaloacetate to form the six-carbon compound of citrate. In a series of reactions two carbons in citrate are oxidized to CO2 and the reaction pathway supplies NADH for use in the oxidative phosphorylation and other metabolic processes. The pathway also supplies important precursor metabolites including 2-oxoglutarate. At the end of the cycle the remaining four-carbon part is transformed back to oxaloacetate. According to the genome sequence data, many organisms seem to lack genes for the full cycle, but contain genes for specific segments.

## Citrate cycle (TCA cycle, Krebs cycle) (module M00009, complete in this genome)
(1) Acetyl-CoA + Oxaloacetate <=> Citrate. Citrate + CoA <=> Acetyl-CoA + H2O + Oxaloacetate (R00351, EC 2.3.3.1, 2.3.3.5). Catalysed by citrate synthase: gltA (LHU95_11925); 2-methylcitrate synthase: LHU95_06415.
(2) Citrate <=> Isocitrate. Citrate <=> cis-Aconitate + H2O (R01325, EC 4.2.1.3). Catalysed by aconitate hydratase A / 2-methylisocitrate dehydratase: acnA (LHU95_20910). Then: Isocitrate <=> cis-Aconitate + H2O (R01900, EC 4.2.1.3). Catalysed by aconitate hydratase A / 2-methylisocitrate dehydratase: acnA. Alternatively: Citrate <=> Isocitrate (R01324, EC 4.2.1.3). Catalysed by aconitate hydratase A / 2-methylisocitrate dehydratase: acnA.
(3) Isocitrate => 2-Oxoglutarate. Isocitrate + NADP+ <=> Oxalosuccinate + NADPH + H+ (R01899, EC 1.1.1.42). Catalysed by isocitrate dehydrogenase: LHU95_22535. Then: Oxalosuccinate <=> 2-Oxoglutarate + CO2 (R00268, EC 1.1.1.42). Catalysed by isocitrate dehydrogenase: LHU95_22535. Alternatively: Isocitrate + NADP+ <=> 2-Oxoglutarate + CO2 + NADPH + H+ (R00267, EC 1.1.1.42). Catalysed by isocitrate dehydrogenase: LHU95_22535.
(4) 2-Oxoglutarate + Enzyme N6-(lipoyl)lysine => [Dihydrolipoyllysine-residue succinyltransferase] S-succinyldihydrolipoyllysine. 2-Oxoglutarate + Thiamin diphosphate <=> 3-Carboxy-1-hydroxypropyl-ThPP + CO2 (R00621, EC 1.2.4.2). Catalysed by 2-oxoglutarate dehydrogenase E1 component: LHU95_03880. Then: 3-Carboxy-1-hydroxypropyl-ThPP + Enzyme N6-(lipoyl)lysine <=> [Dihydrolipoyllysine-residue succinyltransferase] S-succinyldihydrolipoyllysine + Thiamin diphosphate (R03316, EC 1.2.4.2). Catalysed by 2-oxoglutarate dehydrogenase E1 component: LHU95_03880. Alternatively: 2-Oxoglutarate + Enzyme N6-(lipoyl)lysine <=> [Dihydrolipoyllysine-residue succinyltransferase] S-succinyldihydrolipoyllysine + CO2 (R01700, EC 1.2.4.2). Catalysed by 2-oxoglutarate dehydrogenase E1 component: LHU95_03880.
(5) [Dihydrolipoyllysine-residue succinyltransferase] S-succinyldihydrolipoyllysine <=> Succinyl-CoA + Enzyme N6-(dihydrolipoyl)lysine. Succinyl-CoA + Enzyme N6-(dihydrolipoyl)lysine <=> CoA + [Dihydrolipoyllysine-residue succinyltransferase] S-succinyldihydrolipoyllysine (R02570, EC 2.3.1.61). Catalysed by 2-oxoglutarate dehydrogenase E2 component (dihydrolipoamide succinyltransferase): odhB (LHU95_03885).
(6) Enzyme N6-(dihydrolipoyl)lysine <=> Enzyme N6-(lipoyl)lysine. Enzyme N6-(dihydrolipoyl)lysine + NAD+ <=> Enzyme N6-(lipoyl)lysine + NADH + H+ (R07618, EC 1.8.1.4). Catalysed by dihydrolipoyl dehydrogenase: lpdA (LHU95_04320), lpdA (LHU95_09060).
(7) Succinyl-CoA <=> Succinate. ATP + Succinate + CoA <=> ADP + Orthophosphate + Succinyl-CoA (R00405, EC 6.2.1.5). Catalysed by succinyl-CoA synthetase alpha subunit: sucD (LHU95_20490); succinyl-CoA synthetase beta subunit: sucC (LHU95_20495).
(8) Succinate <=> Fumarate. Quinone + Succinate <=> Hydroquinone + Fumarate (R02164, EC 1.3.5.1). Catalysed by succinate dehydrogenase flavoprotein subunit: sdhA (LHU95_04090); succinate dehydrogenase iron-sulfur subunit: LHU95_04095; succinate dehydrogenase cytochrome b subunit: sdhC (LHU95_04080); succinate dehydrogenase membrane anchor subunit: sdhD (LHU95_04085); succinate dehydrogenase flavoprotein subunit: LHU95_07410; succinate dehydrogenase iron-sulfur subunit: LHU95_07440; succinate dehydrogenase subunit C: LHU95_07435; succinate dehydrogenase subunit D: sdhC (LHU95_07430).
(9) Fumarate <=> (S)-Malate. (S)-Malate <=> Fumarate + H2O (R01082, EC 4.2.1.2). Catalysed by fumarate hydratase, class I: LHU95_13010; fumarate hydratase, class II: LHU95_13030.
(10) (S)-Malate <=> Oxaloacetate. (S)-Malate + NAD+ <=> Oxaloacetate + NADH + H+ (R00342, EC 1.1.1.37). Catalysed by malate dehydrogenase: mdh (LHU95_20505).

## Pyruvate oxidation, pyruvate => acetyl-CoA (module M00307, complete in this genome)
(1) Pyruvate + Thiamin diphosphate => 2-(alpha-Hydroxyethyl)thiamine diphosphate. Pyruvate + Thiamin diphosphate <=> 2-(alpha-Hydroxyethyl)thiamine diphosphate + CO2 (R00014, EC 1.2.4.1). Catalysed by pyruvate dehydrogenase E1 component subunit alpha: pdhA (LHU95_09040); pyruvate dehydrogenase E1 component subunit beta: LHU95_09045; pyruvate dehydrogenase E1 component: LHU95_06680.
(2) 2-(alpha-Hydroxyethyl)thiamine diphosphate + Enzyme N6-(lipoyl)lysine <=> [Dihydrolipoyllysine-residue acetyltransferase] S-acetyldihydrolipoyllysine + Thiamin diphosphate (R03270, EC 1.2.4.1). Catalysed by pyruvate dehydrogenase E1 component subunit alpha: pdhA; pyruvate dehydrogenase E1 component subunit beta: LHU95_09045; pyruvate dehydrogenase E1 component: LHU95_06680.
(3) [Dihydrolipoyllysine-residue acetyltransferase] S-acetyldihydrolipoyllysine <=> Acetyl-CoA + Enzyme N6-(dihydrolipoyl)lysine. Acetyl-CoA + Enzyme N6-(dihydrolipoyl)lysine <=> CoA + [Dihydrolipoyllysine-residue acetyltransferase] S-acetyldihydrolipoyllysine (R02569, EC 2.3.1.12). Catalysed by pyruvate dehydrogenase E2 component (dihydrolipoyllysine-residue acetyltransferase): LHU95_09050.
Alternative to steps 1-3: Pyruvate => Acetyl-CoA. Pyruvate + CoA + NAD+ <=> Acetyl-CoA + CO2 + NADH + H+ (R00209, EC 1.2.1.104). Catalysed by pyruvate dehydrogenase E1 component subunit alpha: pdhA; pyruvate dehydrogenase E1 component subunit beta: LHU95_09045; pyruvate dehydrogenase E1 component: LHU95_06680; dihydrolipoyl dehydrogenase: lpdA; pyruvate dehydrogenase E2 component (dihydrolipoyllysine-residue acetyltransferase): LHU95_09050.
(4) Enzyme N6-(dihydrolipoyl)lysine <=> Enzyme N6-(lipoyl)lysine. Reaction R07618 (lpdA), as in step 6 of module M00009.

## Further reactions
Oxaloacetate => Phosphoenolpyruvate. ATP + Oxaloacetate <=> ADP + Phosphoenolpyruvate + CO2 (R00341, EC 4.1.1.49). Catalysed by phosphoenolpyruvate carboxykinase (ATP): LHU95_22450.

## Compounds on the reference map, across all species
Pyruvate; Acetyl-CoA; 2-Oxoglutarate; Oxaloacetate; Succinate; Thiamin diphosphate; Phosphoenolpyruvate; Succinyl-CoA; Fumarate; (S)-Malate; Citrate; Isocitrate; cis-Aconitate; 2-(alpha-Hydroxyethyl)thiamine diphosphate; Oxalosuccinate; 3-Carboxy-1-hydroxypropyl-ThPP; Enzyme N6-(lipoyl)lysine; Enzyme N6-(dihydrolipoyl)lysine; [Dihydrolipoyllysine-residue succinyltransferase] S-succinyldihydrolipoyllysine; [Dihydrolipoyllysine-residue acetyltransferase] S-acetyldihydrolipoyllysine

## Modules complete in this genome
Citrate cycle, first carbon oxidation, oxaloacetate => 2-oxoglutarate (M00010)
Citrate cycle, second carbon oxidation, 2-oxoglutarate => oxaloacetate (M00011)
Gluconeogenesis, oxaloacetate => fructose-6P (M00003)
Citrate cycle (TCA cycle, Krebs cycle) (M00009)
Pyruvate oxidation, pyruvate => acetyl-CoA (M00307)
Methylcitrate cycle (M00982)

## Related pathways
Glycolysis / Gluconeogenesis; Ascorbate and aldarate metabolism; Fatty acid biosynthesis; Fatty acid degradation; Oxidative phosphorylation; Arginine biosynthesis; Alanine, aspartate and glutamate metabolism; Valine, leucine and isoleucine degradation; Tyrosine metabolism; D-Amino acid metabolism; Glyoxylate and dicarboxylate metabolism
